L-histidine biosynthesis in Qipengyuania oceanensis

Class: Amino-acid biosynthesis. Proteins placed by automatic annotation (unreviewed entries).

Sub-pathway: L-histidine from 5-phospho-alpha-D-ribose 1-diphosphate
Step 1 of 9: ATP phosphoribosyltransferase (EC 2.4.2.17). Genes: hisG (GRI48_11075, A0A844YKU9)
  1-(5-phospho-beta-D-ribosyl)-ATP + diphosphate = 5-phospho-alpha-D-ribose 1-diphosphate + ATP [RHEA:18473]
Step 2 of 9: phosphoribosyl-ATP diphosphatase (EC 3.6.1.31). Genes: hisE (GRI48_13650, A0A844YM98)
  1-(5-phospho-beta-D-ribosyl)-ATP + H2O = 1-(5-phospho-beta-D-ribosyl)-5'-AMP + diphosphate + H(+) [RHEA:22828]
Step 3 of 9: phosphoribosyl-AMP cyclohydrolase (EC 3.5.4.19); phosphoribosyl-ATP diphosphatase (EC 3.6.1.31). Genes: hisI (GRI48_01395, A0A844YDM8)
  1-(5-phospho-beta-D-ribosyl)-5'-AMP + H2O = 1-(5-phospho-beta-D-ribosyl)-5-[(5-phospho-beta-D-ribosylamino)methylideneamino]imidazole-4-carboxamide [RHEA:20049]
  1-(5-phospho-beta-D-ribosyl)-ATP + H2O = 1-(5-phospho-beta-D-ribosyl)-5'-AMP + diphosphate + H(+) [RHEA:22828]
Step 4 of 9: 1-(5-phosphoribosyl)-5-[(5-phosphoribosylamino)methylideneamino]imidazole-4-carboxamide isomerase (EC 5.3.1.16). Genes: hisA (GRI48_13640, A0A844YJJ8)
  1-(5-phospho-beta-D-ribosyl)-5-[(5-phospho-beta-D-ribosylamino)methylideneamino]imidazole-4-carboxamide = 5-[(5-phospho-1-deoxy-D-ribulos-1-ylimino)methylamino]-1-(5-phospho-beta-D-ribosyl)imidazole-4-carboxamide [RHEA:15469]
Step 5 of 9: imidazole glycerol-phosphate synthase (EC 4.3.2.10). Genes: hisF (GRI48_13645, A0A844YJS5)
  5-[(5-phospho-1-deoxy-D-ribulos-1-ylimino)methylamino]-1-(5-phospho-beta-D-ribosyl)imidazole-4-carboxamide + L-glutamine = D-erythro-1-(imidazol-4-yl)glycerol 3-phosphate + 5-amino-1-(5-phospho-beta-D-ribosyl)imidazole-4-carboxamide + L-glutamate + H(+) [RHEA:24793]
Step 5 of 9: imidazole glycerol-phosphate synthase (EC 4.3.2.10); glutaminase (EC 3.5.1.2). Genes: hisH (GRI48_13635, A0A844YIT3)
  5-[(5-phospho-1-deoxy-D-ribulos-1-ylimino)methylamino]-1-(5-phospho-beta-D-ribosyl)imidazole-4-carboxamide + L-glutamine = D-erythro-1-(imidazol-4-yl)glycerol 3-phosphate + 5-amino-1-(5-phospho-beta-D-ribosyl)imidazole-4-carboxamide + L-glutamate + H(+) [RHEA:24793]
  L-glutamine + H2O = L-glutamate + NH4(+) [RHEA:15889]
Step 7 of 9: histidinol-phosphate transaminase (EC 2.6.1.9). Genes: hisC (GRI48_06545, A0A844YFF9)
  L-histidinol phosphate + 2-oxoglutarate = 3-(imidazol-4-yl)-2-oxopropyl phosphate + L-glutamate [RHEA:23744]
Step 9 of 9: histidinol dehydrogenase (EC 1.1.1.23). Genes: hisD (GRI48_11070, A0A844YII4)
  L-histidinol + 2 NAD(+) + H2O = L-histidine + 2 NADH + 3 H(+) [RHEA:20641]
